Pathway: Teichoic acid biosynthesis - Flavonifractor plautii
KEGG pathway fpla00552
Organism: Flavonifractor plautii (Prokaryotes > Bacteria > Clostridia > Flavonifractor)
Projected from a reference pathway through KEGG orthologs, so not all of it need apply to this organism.
Class: Metabolism > Glycan biosynthesis and metabolism

Reactions
* di-trans,poly-cis-Undecaprenyl diphosphate => di-trans,poly-cis-Undecaprenyl phosphate. di-trans,poly-cis-Undecaprenyl diphosphate + H2O <=> di-trans,poly-cis-Undecaprenyl phosphate + Orthophosphate (R05627, EC 3.6.1.27). Catalysed by undecaprenyl-diphosphatase: A4U99_10325.
* UDP-N-acetyl-D-glucosamine + di-trans,poly-cis-Undecaprenyl phosphate => N-Acetyl-alpha-D-glucosaminyl-diphospho-ditrans,octacis-undecaprenol. UDP-N-acetyl-D-glucosamine + di-trans,poly-cis-Undecaprenyl phosphate <=> N-Acetyl-alpha-D-glucosaminyl-diphospho-ditrans,octacis-undecaprenol + UMP (R12859, EC 2.7.8.33). Catalysed by UDP-GlcNAc:undecaprenyl-phosphate/decaprenyl-phosphate GlcNAc-1-phosphate transferase: A4U99_10285.
* N-Acetyl-alpha-D-glucosaminyl-diphospho-ditrans,octacis-undecaprenol + UDP-N-acetyl-D-mannosamine => N-Acetyl-beta-D-mannosaminyl-(1->4)-N-acetyl-alpha-D-glucosaminyl-diphospho-ditrans,octacis-undecaprenol. UDP-N-acetyl-D-mannosamine + N-Acetyl-alpha-D-glucosaminyl-diphospho-ditrans,octacis-undecaprenol <=> N-Acetyl-beta-D-mannosaminyl-(1->4)-N-acetyl-alpha-D-glucosaminyl-diphospho-ditrans,octacis-undecaprenol + UDP (R06129, EC 2.4.1.187). Catalysed by N-acetylglucosaminyldiphosphoundecaprenol N-acetyl-beta-D-mannosaminyltransferase: A4U99_05690.
* UDP-D-glucose + 1,2-Diacyl-sn-glycerol => beta-Glc-DAG. UDP-D-glucose + 1,2-Diacyl-sn-glycerol <=> UDP + beta-Glc-DAG (R12898, EC 2.4.1.315). Catalysed by processive 1,2-diacylglycerol beta-glucosyltransferase: A4U99_14050.
* UDP-D-glucose + beta-Glc-DAG => Glc2-DAG. UDP-D-glucose + beta-Glc-DAG <=> UDP + Glc2-DAG (R12899, EC 2.4.1.315). Catalysed by processive 1,2-diacylglycerol beta-glucosyltransferase: A4U99_14050.

Other genes on the map
* A4U99_12740: transcriptional regulator [K01005; EC 2.7.8.-]
* A4U99_12745: transcriptional regulator [K01005; EC 2.7.8.-]
* A4U99_16535: transcriptional regulator [K01005; EC 2.7.8.-]
